# DNA damage response > homologous recombination repair (HR) > Smc5-Smc6 complex > NSE2-SMC5-SMC6 subcomplex > component SMC6

Organism: Tripterygium wilfordii
Source: MapMan bin assignment (PLAZA 5.0)

Genes assigned to this bin (1):
- TWI14G1279

Identifier: 14.3.6.1.2
Parent bin: DNA damage response > homologous recombination repair (HR) > Smc5-Smc6 complex > NSE2-SMC5-SMC6 subcomplex
